Clusters of the STRING functional association network
Organism: Halogeometricum borinquense DSM 11551

Mixed, incl. TraB/PryY-like, and Cell wall: ADQ67242.1, ADQ67243.1, ADQ67245.1, ADQ67246.1, ADQ67247.1, ADQ67248.1
Mixed, incl. Peptidase M24, and Hydrogen sulfide metabolic process: ADQ67744.1, ADQ67745.1, ADQ67866.1, ADQ67867.1, ADQ68173.1, ADQ68319.1, ADQ68320.1, ADQ68322.1
Mixed, incl. Inorganic anion transport, and Prosthetic group metabolic process: ADQ65669.1, ADQ66068.1, ADQ66095.1, pstB, ADQ66097.1, ADQ66098.1, ADQ66209.1, ADQ66220.1, ADQ66221.1, ADQ66222.1, ADQ66223.1, ADQ66317.1, ADQ66318.1, ADQ66389.1, ADQ66402.1, ADQ66403.1, ADQ66404.1, ADQ66405.1, ADQ66406.1, pstB-2, ADQ66408.1, ADQ66409.1, ADQ66464.1, ADQ66465.1, ADQ66466.1, ADQ66467.1, ADQ66524.1, ADQ66552.1, ADQ66565.1, moaA, thiC, ADQ67161.1, ADQ67266.1, ADQ67311.1, ADQ67312.1, ADQ67313.1, ADQ67314.1, moaC, ADQ67498.1, ADQ67533.1, ADQ67534.1, ADQ67687.1, ADQ67688.1, ADQ67689.1, ADQ67690.1, ADQ67692.1, mobA, ADQ68098.1, ADQ68099.1, thi4, ADQ68206.1, ADQ68292.1, phnC, ADQ68294.1
Mixed, incl. Inorganic anion transport, and Prosthetic group metabolic process: ADQ65669.1, ADQ66068.1, ADQ66095.1, pstB, ADQ66097.1, ADQ66209.1, ADQ66317.1, ADQ66318.1, ADQ66402.1, ADQ66403.1, ADQ66404.1, ADQ66405.1, ADQ66406.1, pstB-2, ADQ66408.1, ADQ66409.1, ADQ66524.1, ADQ66552.1, moaA, thiC, ADQ67311.1, ADQ67312.1, ADQ67313.1, ADQ67314.1, moaC, ADQ67498.1, ADQ67533.1, ADQ67534.1, mobA, ADQ68206.1, ADQ68292.1, phnC, ADQ68294.1
Prosthetic group metabolic process, and Molybdate ion transport: ADQ65669.1, ADQ66068.1, ADQ66095.1, ADQ66209.1, ADQ66317.1, ADQ66318.1, ADQ66524.1, ADQ66552.1, moaA, thiC, moaC, ADQ67533.1, ADQ67534.1, mobA, ADQ68206.1
Prosthetic group metabolic process, and Molybdate ion transport: ADQ66068.1, ADQ66095.1, ADQ66209.1, ADQ66317.1, ADQ66318.1, ADQ66524.1, ADQ66552.1, moaA, moaC, mobA
Prosthetic group metabolic process: ADQ66317.1, ADQ66318.1, ADQ66524.1, moaA, moaC
rRNA binding, and EF-G domain III/V-like: rpl3p, rpl2p, rps3p, rps17p, rpl14p, rpl5p, rps8p, rpl6p, ADQ66632.1, rps5p, rpl13p, rps11p, rps13p, rpl10e, fusA
Phosphate ion transport, and SpoVT-AbrB domain: pstB, ADQ66097.1, ADQ66402.1, ADQ66403.1, ADQ66404.1, ADQ66405.1, ADQ66406.1, pstB-2, ADQ66408.1, ADQ67498.1
Phosphate ion transmembrane transport: ADQ66403.1, ADQ66404.1, ADQ66405.1, ADQ66406.1, pstB-2
rRNA binding, and EF-G domain III/V-like: rpl2p, rps3p, rpl14p, rpl5p, ADQ66632.1, rps5p, rps11p, fusA
Mixed, incl. Amino acid transport, and Circadian rhythm: ADQ66098.1, ADQ66220.1, ADQ66221.1, ADQ66222.1, ADQ66223.1, ADQ66389.1, ADQ66464.1, ADQ66465.1, ADQ66466.1, ADQ66467.1, ADQ66565.1, ADQ67161.1, ADQ67266.1, ADQ67687.1, ADQ67688.1, ADQ67689.1, ADQ67690.1, ADQ67692.1
Mostly uncharacterized, incl. Circadian rhythm, and Zinc/iron permease: ADQ66389.1, ADQ66464.1, ADQ66465.1, ADQ66466.1, ADQ66467.1, ADQ66565.1, ADQ67161.1, ADQ67266.1, ADQ67687.1, ADQ67688.1, ADQ67689.1, ADQ67690.1, ADQ67692.1
Mixed, incl. Glycolipid metabolic process, and Amino acid transmembrane transport: ADQ66464.1, ADQ66465.1, ADQ66466.1, ADQ66467.1, ADQ67266.1
Mixed, incl. Zinc/iron permease, and acetyl-CoA biosynthetic process: ADQ67687.1, ADQ67688.1, ADQ67689.1, ADQ67690.1, ADQ67692.1
Mixed, incl. Sulfur compound transmembrane transporter activity, and Amino acid transport: ADQ66098.1, ADQ66220.1, ADQ66221.1, ADQ66222.1, ADQ66223.1
Mixed, incl. Methane metabolism, and F420-binding domain, putative: ADQ65929.1, ADQ65930.1, cofE, mer, ADQ66235.1, cofG, ADQ66459.1, cofD, ADQ67511.1, ADQ67998.1, ADQ68305.1, ADQ68306.1, ADQ68307.1, ADQ68308.1, ADQ68309.1, amzA, ADQ68311.1
Mixed, incl. F420-binding domain, putative, and F420, menaquinone cofactor biosynthesis: ADQ65929.1, ADQ65930.1, cofE, mer, ADQ66235.1, cofG, ADQ66459.1, cofD, ADQ67511.1, ADQ67998.1, ADQ68305.1
F420, menaquinone cofactor biosynthesis, and F420-0 metabolic process: cofE, mer, ADQ66235.1, cofG, cofD, ADQ68305.1
Mixed, incl. Haloacid dehalogenase-like hydrolase, and Metallopeptidase, catalytic domain superfamily: ADQ68306.1, ADQ68307.1, ADQ68308.1, ADQ68309.1, amzA
Mostly uncharacterized, incl. Phosphate transporter, and Magnesium ion homeostasis: ADQ65720.1, ADQ65853.1, ADQ65856.1, ADQ65858.1, ADQ65859.1, ADQ65862.1, ADQ65864.1, ADQ65865.1, ADQ66051.1, ADQ66052.1, ADQ66438.1, ADQ66439.1, ADQ66440.1, ADQ66604.1, ADQ67103.1, ADQ67389.1, ADQ67390.1, ADQ67391.1, ADQ67392.1, ADQ67393.1, ADQ67394.1, ADQ67395.1, ADQ67483.1, ADQ68325.1, ADQ68382.1, ADQ68383.1, ADQ68476.1, ADQ68477.1, ADQ68478.1, ADQ68479.1, ADQ68480.1, ADQ68481.1
Mixed, incl. Protein of unknown function (DUF502), and EamA domain: ADQ65720.1, ADQ66051.1, ADQ66052.1, ADQ66438.1, ADQ66439.1, ADQ66440.1, ADQ66604.1, ADQ67103.1, ADQ67389.1, ADQ67390.1, ADQ67391.1, ADQ67392.1, ADQ67393.1, ADQ67394.1, ADQ67395.1, ADQ67483.1, ADQ68325.1, ADQ68382.1, ADQ68383.1
Mixed, incl. DICT domain, and MMPL family: ADQ66604.1, ADQ67390.1, ADQ67391.1, ADQ67392.1, ADQ67393.1, ADQ67394.1, ADQ67395.1
Mixed, incl. Protein of unknown function (DUF502), and RutC-like superfamily: ADQ65720.1, ADQ67103.1, ADQ67483.1, ADQ68325.1, ADQ68382.1, ADQ68383.1
Mixed, incl. Phosphate transporter, and Glutaredoxin: ADQ65853.1, ADQ65856.1, ADQ65858.1, ADQ65859.1, ADQ65862.1, ADQ65864.1, ADQ65865.1, ADQ68476.1, ADQ68477.1, ADQ68478.1, ADQ68479.1, ADQ68480.1, ADQ68481.1
Mixed, incl. Phosphate transporter, and E-Z type HEAT repeats: ADQ65853.1, ADQ65856.1, ADQ65858.1, ADQ65859.1, ADQ65862.1, ADQ65864.1, ADQ65865.1
Mixed, incl. Glutaredoxin, and Magnesium ion homeostasis: ADQ68476.1, ADQ68477.1, ADQ68478.1, ADQ68479.1, ADQ68480.1, ADQ68481.1
Mostly uncharacterized, incl. Lipoic acid metabolism, and Protein of unknown function DUF4112: ADQ65665.1, ADQ65666.1, ADQ65866.1, lipA, ADQ65909.1, ADQ65910.1, ADQ65911.1, ADQ65912.1, ADQ66053.1, ADQ66054.1, ADQ66468.1, ADQ66469.1, ADQ67028.1, ADQ67030.1, ADQ67612.1, ADQ67693.1, ADQ67694.1, ADQ68187.1, ADQ68188.1, ADQ68189.1, ADQ68190.1
Mixed, incl. Lipoic acid metabolism, and Protein of unknown function DUF4112: ADQ65866.1, lipA, ADQ66468.1, ADQ66469.1, ADQ67028.1, ADQ67030.1, ADQ67612.1, ADQ68187.1, ADQ68188.1, ADQ68189.1, ADQ68190.1
Mixed, incl. MOSC domain, and Heme a metabolic process: ADQ65866.1, ADQ66468.1, ADQ66469.1, ADQ67028.1, ADQ67030.1, ADQ67612.1
Lipoic acid metabolism, and Protein of unknown function DUF4112: lipA, ADQ68187.1, ADQ68188.1, ADQ68189.1, ADQ68190.1
Mixed, incl. PA domain, and Proline dipeptidase activity: ADQ65665.1, ADQ65666.1, ADQ66053.1, ADQ66054.1, ADQ67693.1, ADQ67694.1
Signaling, and Taxis: ADQ65671.1, ADQ65693.1, ADQ65694.1, ADQ66089.1, ADQ66199.1, ADQ66200.1, ADQ66201.1, ADQ66203.1, ADQ66204.1, ADQ66205.1, ADQ66234.1, ADQ66252.1, ADQ66274.1, ADQ66304.1, ADQ66437.1, ADQ66500.1, ADQ66577.1, ADQ66578.1, ADQ66579.1, ADQ66580.1, ADQ66684.1, ADQ67014.1, ADQ67068.1, dacZ, ADQ67123.1, ADQ67124.1, ADQ67336.1, ADQ67416.1, ADQ67439.1, ADQ67440.1, ADQ67441.1, ADQ67525.1, ADQ67582.1, cheB, ADQ67584.1, ADQ67585.1, ADQ67586.1, ADQ67601.1, ADQ67602.1, cheD, ADQ67608.1, ADQ67904.1, ADQ68105.1, ADQ68207.1, ADQ68220.1, ADQ68221.1, ADQ68317.1, ADQ68418.1, ADQ68419.1
Signaling, and Taxis: ADQ65671.1, ADQ65693.1, ADQ65694.1, ADQ66089.1, ADQ66234.1, ADQ66252.1, ADQ66274.1, ADQ66304.1, ADQ66437.1, ADQ66500.1, ADQ66577.1, ADQ66578.1, ADQ66579.1, ADQ66580.1, ADQ66684.1, ADQ67014.1, ADQ67068.1, dacZ, ADQ67123.1, ADQ67124.1, ADQ67336.1, ADQ67416.1, ADQ67439.1, ADQ67440.1, ADQ67441.1, ADQ67525.1, ADQ67582.1, cheB, ADQ67584.1, ADQ67585.1, ADQ67586.1, ADQ67601.1, ADQ67602.1, cheD, ADQ67608.1, ADQ67904.1, ADQ68105.1, ADQ68207.1, ADQ68220.1, ADQ68221.1, ADQ68317.1, ADQ68418.1, ADQ68419.1
Signaling, and Taxis: ADQ65671.1, ADQ65693.1, ADQ65694.1, ADQ66089.1, ADQ66234.1, ADQ66252.1, ADQ66274.1, ADQ66304.1, ADQ66437.1, ADQ66500.1, ADQ66684.1, ADQ67014.1, ADQ67068.1, dacZ, ADQ67123.1, ADQ67124.1, ADQ67336.1, ADQ67416.1, ADQ67439.1, ADQ67440.1, ADQ67441.1, ADQ67525.1, ADQ67582.1, cheB, ADQ67584.1, ADQ67585.1, ADQ67586.1, ADQ67601.1, ADQ67602.1, cheD, ADQ67608.1, ADQ67904.1, ADQ68105.1, ADQ68207.1, ADQ68220.1, ADQ68317.1, ADQ68418.1, ADQ68419.1
Signaling, and Taxis: ADQ65671.1, ADQ66089.1, ADQ66234.1, ADQ66252.1, ADQ66274.1, ADQ66437.1, ADQ66500.1, ADQ66684.1, ADQ67014.1, ADQ67068.1, ADQ67336.1, ADQ67416.1, ADQ67439.1, ADQ67440.1, ADQ67441.1, ADQ67525.1, ADQ67582.1, cheB, ADQ67584.1, ADQ67585.1, ADQ67586.1, ADQ67601.1, ADQ67602.1, cheD, ADQ67608.1, ADQ67904.1, ADQ68105.1, ADQ68207.1, ADQ68220.1, ADQ68317.1, ADQ68418.1, ADQ68419.1
Signaling, and Taxis: ADQ65671.1, ADQ66089.1, ADQ66234.1, ADQ66252.1, ADQ66274.1, ADQ66437.1, ADQ66500.1, ADQ66684.1, ADQ67014.1, ADQ67068.1, ADQ67416.1, ADQ67439.1, ADQ67440.1, ADQ67441.1, ADQ67525.1, ADQ67582.1, cheB, ADQ67584.1, ADQ67585.1, ADQ67586.1, ADQ67601.1, ADQ67602.1, cheD, ADQ67608.1, ADQ68105.1, ADQ68207.1, ADQ68317.1
Bacterial chemotaxis, and Signaling receptor activity: ADQ66252.1, ADQ66274.1, ADQ66500.1, ADQ66684.1, ADQ67068.1, ADQ67416.1, ADQ67582.1, cheB, ADQ67584.1, ADQ67585.1, ADQ67586.1, ADQ67601.1, ADQ67602.1, cheD, ADQ68207.1, ADQ68317.1
Bacterial chemotaxis: ADQ66252.1, ADQ66274.1, ADQ67582.1, cheB, ADQ67584.1, ADQ67585.1, ADQ67601.1, ADQ67602.1, cheD, ADQ68207.1, ADQ68317.1
Taxis: ADQ66252.1, ADQ67582.1, cheB, ADQ67584.1, ADQ67602.1, cheD
